# Pyrimidine metabolism - Candidatus Nitrosopelagicus brevis
KEGG pathway nbv00240
Organism: Candidatus Nitrosopelagicus brevis (Prokaryotes > Archaea > Nitrososphaerota > Nitrosopelagicus)
Genes are placed on KEGG's reference pathway by orthology. The organism may not use every step.
Class: Metabolism > Nucleotide metabolism

[Pyrimidine ribonucleotide biosynthesis, UMP => UDP/UTP,CDP/CTP (module M00052, complete in this genome)]
Step 1: UMP <=> UDP. ATP + UMP <=> ADP + UDP (R00158, EC 2.7.4.22). Catalysed by uridylate kinase: T478_1387.
Step 2: UDP <=> UTP. ATP + UDP <=> ADP + UTP (R00156, EC 2.7.4.6). Catalysed by nucleoside-diphosphate kinase: ndk (T478_1229).
Step 3: UTP => CTP. ATP + UTP + Ammonia <=> ADP + Orthophosphate + CTP (R00571, EC 6.3.4.2). Catalysed by CTP synthase: pyrG (T478_0794). Alternatively: ATP + UTP + L-Glutamine + H2O <=> ADP + Orthophosphate + CTP + L-Glutamate (R00573, EC 6.3.4.2). Catalysed by CTP synthase: pyrG.
Step 4: CTP <=> CDP. ATP + CDP <=> ADP + CTP (R00570, EC 2.7.4.6). Catalysed by nucleoside-diphosphate kinase: ndk.

[De novo pyrimidine biosynthesis, glutamine (+ PRPP) => UMP (module M00051, partly present)]
Step 1: L-Glutamine => Carbamoyl phosphate. 2 ATP + L-Glutamine + HCO3- + H2O <=> 2 ADP + Orthophosphate + L-Glutamate + Carbamoyl phosphate (R00575, EC 6.3.5.5). Catalysed by carbamoyl-phosphate synthase large subunit: carB (T478_0899).
Step 2: Carbamoyl phosphate => N-Carbamoyl-L-aspartate. Carbamoyl phosphate + L-Aspartate <=> Orthophosphate + N-Carbamoyl-L-aspartate (R01397, EC 2.1.3.2). Catalysed by aspartate carbamoyltransferase catalytic subunit: pyrB (T478_1366); aspartate carbamoyltransferase regulatory subunit: pyrI (T478_1367).
Step 3: N-Carbamoyl-L-aspartate <=> (S)-Dihydroorotate. Reaction R01993. No gene is listed for this step.
Step 4: (S)-Dihydroorotate <=> Orotate. (S)-Dihydroorotate + NAD+ <=> Orotate + H+ + NADH (R01869, EC 1.3.1.14). Catalysed by dihydroorotate dehydrogenase electron transfer subunit: T478_1080; dihydroorotate dehydrogenase (NAD+) catalytic subunit: T478_1081.
Step 5: Orotate + 5-Phospho-alpha-D-ribose 1-diphosphate <=> Orotidine 5'-phosphate. Orotidine 5'-phosphate + Diphosphate <=> Orotate + 5-Phospho-alpha-D-ribose 1-diphosphate (R01870, EC 2.4.2.10). Catalysed by orotate phosphoribosyltransferase: pyrE (T478_1157).
Step 6: Orotidine 5'-phosphate => UMP. Orotidine 5'-phosphate <=> UMP + CO2 (R00965, EC 4.1.1.23). Catalysed by orotidine-5'-phosphate decarboxylase: T478_0359.

[Deoxyribonucleotide biosynthesis, ADP/GDP/CDP/UDP => dATP/dGTP/dCTP/dUTP (module M00053, partly present)]
Step 1: ADP => dADP. dADP + Thioredoxin disulfide + H2O <=> Thioredoxin + ADP (R02017, EC 1.17.4.1). Catalysed by ribonucleoside-diphosphate reductase alpha chain: T478_1341.
Step 2: dADP => dATP. ATP + dADP <=> ADP + dATP (R01137, EC 2.7.4.6). Catalysed by nucleoside-diphosphate kinase: ndk.
Step 3: New starting compound: GDP => dGDP. dGDP + Thioredoxin disulfide + H2O <=> GDP + Thioredoxin (R02019, EC 1.17.4.1). Catalysed by ribonucleoside-diphosphate reductase alpha chain: T478_1341.
Step 4: dGDP => dGTP. ATP + dGDP <=> ADP + dGTP (R01857, EC 2.7.4.6). Catalysed by nucleoside-diphosphate kinase: ndk.
Step 5: New starting compound: CDP => dCDP. dCDP + Thioredoxin disulfide + H2O <=> Thioredoxin + CDP (R02024, EC 1.17.4.1). Catalysed by ribonucleoside-diphosphate reductase alpha chain: T478_1341.
Step 6: dCDP <=> dCTP. ATP + dCDP <=> ADP + dCTP (R02326, EC 2.7.4.6). Catalysed by nucleoside-diphosphate kinase: ndk.
Step 7: New starting compound: UDP => dUDP. dUDP + Thioredoxin disulfide + H2O <=> Thioredoxin + UDP (R02018, EC 1.17.4.1). Catalysed by ribonucleoside-diphosphate reductase alpha chain: T478_1341.
Step 8: dUDP <=> dUTP. ATP + dUDP <=> ADP + dUTP (R02331, EC 2.7.4.6). Catalysed by nucleoside-diphosphate kinase: ndk.

[Further reactions]
  dTMP => dTDP. ATP + dTMP <=> ADP + dTDP (R02094, EC 2.7.4.9). Catalysed by dTMP kinase: tmk (T478_1389).
  dTDP <=> dTTP. ATP + dTDP <=> ADP + dTTP (R02093, EC 2.7.4.6). Catalysed by nucleoside-diphosphate kinase: ndk.
  dUMP => dUDP. ATP + dUMP <=> ADP + dUDP (R02098, EC 2.7.4.9). Catalysed by dTMP kinase: tmk.
  CMP <=> CDP. ATP + CMP <=> ADP + CDP (R00512, EC 2.7.4.25). Catalysed by CMP/dCMP kinase: T478_1110.
  dCMP => dUMP. dCMP + H2O <=> dUMP + Ammonia (R01663, EC 3.5.4.12). Catalysed by dCMP deaminase: T478_0640.
  dCMP <=> dCDP. ATP + dCMP <=> ADP + dCDP (R01665, EC 2.7.4.25). Catalysed by CMP/dCMP kinase: T478_1110.
  2'-Deoxy-5-hydroxymethylcytidine-5'-diphosphate => 2'-Deoxy-5-hydroxymethylcytidine-5'-triphosphate. 2'-Deoxy-5-hydroxymethylcytidine-5'-diphosphate + ATP <=> 2'-Deoxy-5-hydroxymethylcytidine-5'-triphosphate + ADP (R00139, EC 2.7.4.6). Catalysed by nucleoside-diphosphate kinase: ndk.
  P1,P4-Bis(5'-uridyl) tetraphosphate => UTP. P1,P4-Bis(5'-uridyl) tetraphosphate + H2O <=> UTP + UMP (R00969, EC 3.6.1.17). Catalysed by bis(5'-nucleosidyl)-tetraphosphatase: T478_0358.

[Compounds on the reference map, across all species]
UDP; DNA; RNA; CMP; CTP; L-Glutamine; UTP; Urea; beta-Alanine; UMP; Uracil; CDP; 5-Phospho-alpha-D-ribose 1-diphosphate; Carbamoyl phosphate; Thymine; Thymidine; 3-Oxopropanoate; dCMP; Orotate; Uridine; (S)-Dihydroorotate; dTDP; dTMP; dUMP; Cytosine; Malonate; 5,6-Dihydrouracil; N-Carbamoyl-L-aspartate; dCTP; dTTP; dUTP; Cytidine; Deoxyuridine; 2-Deoxy-D-ribose 1-phosphate; dCDP; Barbiturate; Deoxycytidine; 3',5'-Cyclic CMP; 3-Hydroxypropanoate; Orotidine 5'-phosphate; Pseudouridine 5'-phosphate; (R)-3-Amino-2-methylpropanoate; dUDP; 3'-UMP; Carbamate; Pseudouridine; Methylmalonate; 2',3'-Cyclic CMP; 2',3'-Cyclic UMP; 5-Methylcytosine; 3-Ureidopropionate; 5-Hydroxymethyldeoxycytidylate; 5-Methylbarbiturate; 3'-CMP; P1,P4-Bis(5'-uridyl) tetraphosphate; 2'-Deoxy-5-hydroxymethylcytidine-5'-diphosphate; 2'-Deoxy-5-hydroxymethylcytidine-5'-triphosphate; 3-Oxo-3-ureidopropanoate; (Z)-3-Ureidoacrylate peracid; (Z)-3-Peroxyaminoacrylate; Aminoacrylate; Ureidoacrylate; 3-Oxo-3-ureidoisobutyrate; (R)-5,6-Dihydrothymine; (R)-3-Ureidoisobutyrate; 3',5'-Cyclic UMP

[Modules complete in this genome]
  Pyrimidine ribonucleotide biosynthesis, UMP => UDP/UTP,CDP/CTP (M00052)

[Related pathways]
  Pentose phosphate pathway; Arginine biosynthesis; Alanine, aspartate and glutamate metabolism; Valine, leucine and isoleucine degradation
